A KEGG organism pathway
Organism: Flavobacterium alkalisoli (Prokaryotes > Bacteria > Bacteroidota > Flavobacterium)
The steps and any description are KEGG's general ones. This genome's genes are matched to them by orthology.

Genes:
- FUA48_09910: DNA polymerase III subunit epsilon [K02342; EC 2.7.7.7]
- FUA48_10390: exonuclease [K02342; EC 2.7.7.7]
- FUA48_13830: 3'-5' exonuclease [K02342; EC 2.7.7.7]
- FUA48_18010: 3'-5' exonuclease [K02342; EC 2.7.7.7]
- FUA48_00530: 3'-5' exonuclease [K02342; EC 2.7.7.7]
- dnaE (FUA48_05730): DNA polymerase III subunit alpha [K02337; EC 2.7.7.7]
- dnaX (FUA48_14675): DNA polymerase III subunit gamma/tau [K02343; EC 2.7.7.7]
- FUA48_04185: DNA polymerase III subunit delta' [K02341; EC 2.7.7.7]
- holA (FUA48_13930): DNA polymerase III subunit delta [K02340; EC 2.7.7.7]
- dnaN (FUA48_14750): DNA polymerase III subunit beta [K02338; EC 2.7.7.7]
- dnaB (FUA48_16720): replicative DNA helicase [K02314; EC 5.6.2.3]
- FUA48_01325: DNA primase [K02316; EC 2.7.7.101]
- FUA48_09735: single-stranded DNA-binding protein [K03111]
- FUA48_02125: single-stranded DNA-binding protein [K03111]
- FUA48_03450: single-stranded DNA-binding protein [K03111]
- rnhA (FUA48_04805): ribonuclease HI [K03469; EC 3.1.26.4]
- FUA48_00575: ribonuclease HII [K03470; EC 3.1.26.4]
- polA (FUA48_06100): DNA polymerase I [K02335; EC 2.7.7.7]
- ligA (FUA48_10265): NAD-dependent DNA ligase LigA [K01972; EC 6.5.1.2]

Name of this pathway: DNA replication - Flavobacterium alkalisoli
KEGG pathway fak03030
Class: Genetic Information Processing > Replication and repair
